EMBL GEMs Streptomyces pluripotens MUSC 135: Aromatic Compounds Degradation, B Ketoadipate pathway
Organism: Streptomyces pluripotens MUSC 135
7 reactions and 7 genes.
The model file names no subsystems; reactions are grouped by the subsystem or pathway that their identifiers have in BiGG, VMH, KEGG or MetaCyc, so a group may be only a fragment of its pathway.

reaction | equation | compartment | EC | gene rule | PMID
VNDH: VanillinNAD oxidoreductase | H2O + Nicotinamide adenine dinucleotide + Vanillin → 2 H+ + Nicotinamide adenine dinucleotide - reduced + Vanillate | cytosol | 1.2.1.67 | WP_078859057.1 | -
VNTDM: Vanillateoxygen oxidoreductase  demethylating | H+ + Nicotinamide adenine dinucleotide - reduced + O2 + Vanillate → Formaldehyde + H2O + Nicotinamide adenine dinucleotide + 3,4-Dihydroxybenzoate | cytosol | 1.14.13.82 | WP_043434983.1 and WP_043435479.1 | -
PCADYOX: Protocatechuate 3 4 dioxygenase | O2 + 3,4-Dihydroxybenzoate → 2 H+ + Cis,cis-Butadiene-1,2,4-tricarboxylate | cytosol | 1.13.11.3 | - | -
MUCCY_kt: MUCCY kt | H+ + Cis,cis-Butadiene-1,2,4-tricarboxylate → 4-Carboxymuconolactone | cytosol | 5.5.1.2 | WP_039648053.1 | -
4CMLCL_kt: 4CMLCL kt | H+ + 4-Carboxymuconolactone → CO2 + 5-Oxo-4,5-dihydrofuran-2-acetate | cytosol | 4.1.1.44 | WP_039648811.1 | -
OXOAEL: 3-oxoadipate enol-lactone hydrolase | H2O + 5-Oxo-4,5-dihydrofuran-2-acetate → H+ + 3-Oxoadipate | cytosol | 3.1.1.24 | WP_039648241.1 or WP_039653571.1 | -
3OADPCOAT: 3-oxoadipate CoA-transferase | Succinyl-CoA + 3-Oxoadipate → 3-Oxoadipyl-CoA + Succinate | cytosol | 2.8.3.6 | - | -

Genes: WP_039648811.1, WP_039648053.1, WP_039648241.1, WP_039653571.1, WP_078859057.1, WP_043434983.1, WP_043435479.1